A KEGG organism pathway
Organism: Prochlorococcus marinus MIT 9303 (Prokaryotes > Bacteria > Cyanobacteriota > Prochlorococcus)
Projected from a reference pathway through KEGG orthologs, so not all of it need apply to this organism.

Reactions
* L-Tyrosine => L-Tyrosyl-tRNA(Tyr). ATP + L-Tyrosine + tRNA(Tyr) <=> AMP + Diphosphate + L-Tyrosyl-tRNA(Tyr) (R02918, EC 6.1.1.1). Catalysed by tyrosyl-tRNA synthetase: tyrS (P9303_05611).
* L-Alanine => L-Alanyl-tRNA. ATP + L-Alanine + tRNA(Ala) <=> AMP + Diphosphate + L-Alanyl-tRNA (R03038, EC 6.1.1.7). Catalysed by alanyl-tRNA synthetase: alaS (P9303_28371).
* L-Arginine => L-Arginyl-tRNA(Arg). ATP + L-Arginine + tRNA(Arg) <=> AMP + Diphosphate + L-Arginyl-tRNA(Arg) (R03646, EC 6.1.1.19). Catalysed by arginyl-tRNA synthetase: argS (P9303_27471).
* L-Asparaginyl-tRNA(Asn) => L-Aspartyl-tRNA(Asn). L-Asparaginyl-tRNA(Asn) + L-Glutamate + Orthophosphate + ADP <=> L-Aspartyl-tRNA(Asn) + L-Glutamine + ATP + H2O (R04212, EC 6.3.5.6). Catalysed by aspartyl-tRNA(Asn)/glutamyl-tRNA(Gln) amidotransferase subunit A: gatA (P9303_15821); aspartyl-tRNA(Asn)/glutamyl-tRNA(Gln) amidotransferase subunit B: gatB (P9303_28281); aspartyl-tRNA(Asn)/glutamyl-tRNA(Gln) amidotransferase subunit C: gatC (P9303_24311).
* L-Cysteine => L-Cysteinyl-tRNA(Cys). ATP + L-Cysteine + tRNA(Cys) <=> AMP + Diphosphate + L-Cysteinyl-tRNA(Cys) (R03650, EC 6.1.1.16). Catalysed by cysteinyl-tRNA synthetase: cysS (P9303_08671).
* Glutaminyl-tRNA => L-Glutamyl-tRNA(Gln). Glutaminyl-tRNA + L-Glutamate + Orthophosphate + ADP <=> L-Glutamyl-tRNA(Gln) + L-Glutamine + ATP + H2O (R03905, EC 6.3.5.7). Catalysed by aspartyl-tRNA(Asn)/glutamyl-tRNA(Gln) amidotransferase subunit A: gatA; aspartyl-tRNA(Asn)/glutamyl-tRNA(Gln) amidotransferase subunit B: gatB; aspartyl-tRNA(Asn)/glutamyl-tRNA(Gln) amidotransferase subunit C: gatC.
* Glycine => Glycyl-tRNA(Gly). ATP + Glycine + tRNA(Gly) <=> AMP + Diphosphate + Glycyl-tRNA(Gly) (R03654, EC 6.1.1.14). Catalysed by glycyl-tRNA synthetase alpha chain: glyQ (P9303_20541); glycyl-tRNA synthetase beta chain: glyS (P9303_16721).
* L-Histidine => L-Histidyl-tRNA(His). ATP + L-Histidine + tRNA(His) <=> AMP + Diphosphate + L-Histidyl-tRNA(His) (R03655, EC 6.1.1.21). Catalysed by histidyl-tRNA synthetase: hisS (P9303_25401).
* L-Isoleucine => L-Isoleucyl-tRNA(Ile). ATP + L-Isoleucine + tRNA(Ile) <=> AMP + Diphosphate + L-Isoleucyl-tRNA(Ile) (R03656, EC 6.1.1.5). Catalysed by isoleucyl-tRNA synthetase: ileS (P9303_24331).
* L-Leucine => L-Leucyl-tRNA. ATP + L-Leucine + tRNA(Leu) <=> AMP + Diphosphate + L-Leucyl-tRNA (R03657, EC 6.1.1.4). Catalysed by leucyl-tRNA synthetase: leuS (P9303_15061).
* L-Lysine => L-Lysyl-tRNA. ATP + L-Lysine + tRNA(Lys) <=> AMP + Diphosphate + L-Lysyl-tRNA (R03658, EC 6.1.1.6). Catalysed by lysyl-tRNA synthetase, class II: lysS (P9303_01841).
* L-Methionine => L-Methionyl-tRNA. ATP + L-Methionine + tRNA(Met) <=> AMP + Diphosphate + L-Methionyl-tRNA (R03659, EC 6.1.1.10). Catalysed by methionyl-tRNA synthetase: metG (P9303_14741).
* L-Methionyl-tRNA + 10-Formyltetrahydrofolate <=> Tetrahydrofolate + N-Formylmethionyl-tRNA (R03940, EC 2.1.2.9). Catalysed by methionyl-tRNA formyltransferase: fmt (P9303_14401).
* L-Phenylalanine => L-Phenylalanyl-tRNA(Phe). ATP + L-Phenylalanine + tRNA(Phe) <=> AMP + Diphosphate + L-Phenylalanyl-tRNA(Phe) (R03660, EC 6.1.1.20). Catalysed by phenylalanyl-tRNA synthetase alpha chain: pheS (P9303_19341); phenylalanyl-tRNA synthetase beta chain: pheT (P9303_14801).
* L-Proline => L-Prolyl-tRNA(Pro). ATP + L-Proline + tRNA(Pro) <=> AMP + Diphosphate + L-Prolyl-tRNA(Pro) (R03661, EC 6.1.1.15). Catalysed by prolyl-tRNA synthetase: proS (P9303_07441).
* L-Serine => L-Seryl-tRNA(Ser). ATP + L-Serine + tRNA(Ser) <=> AMP + Diphosphate + L-Seryl-tRNA(Ser) (R03662, EC 6.1.1.11). Catalysed by seryl-tRNA synthetase: serS (P9303_06061).
* L-Threonine => L-Threonyl-tRNA(Thr). ATP + L-Threonine + tRNA(Thr) <=> AMP + Diphosphate + L-Threonyl-tRNA(Thr) (R03663, EC 6.1.1.3). Catalysed by threonyl-tRNA synthetase: thrS (P9303_18621).
* L-Tryptophan => L-Tryptophanyl-tRNA(Trp). ATP + L-Tryptophan + tRNA(Trp) <=> AMP + Diphosphate + L-Tryptophanyl-tRNA(Trp) (R03664, EC 6.1.1.2). Catalysed by tryptophanyl-tRNA synthetase: trpS (P9303_18651).
* L-Valine => L-Valyl-tRNA(Val). ATP + L-Valine + tRNA(Val) <=> AMP + Diphosphate + L-Valyl-tRNA(Val) (R03665, EC 6.1.1.9). Catalysed by valyl-tRNA synthetase: valS (P9303_29141).
* L-Aspartate => L-Aspartyl-tRNA(Asp). tRNA(Asp) + L-Aspartate + ATP <=> L-Aspartyl-tRNA(Asp) + Diphosphate + AMP (R05577, EC 6.1.1.12). Catalysed by aspartyl-tRNA synthetase: aspS (P9303_29551).
* L-Glutamate => L-Glutamyl-tRNA(Glu). tRNA(Glu) + L-Glutamate + ATP <=> L-Glutamyl-tRNA(Glu) + Diphosphate + AMP (R05578, EC 6.1.1.17). Catalysed by glutamyl-tRNA synthetase: P9303_05721, gltX (P9303_06791).
* L-Serine => L-Seryl-tRNA(Sec). ATP + L-Serine + tRNA(Sec) <=> AMP + Diphosphate + L-Seryl-tRNA(Sec) (R08218, EC 6.1.1.11). Catalysed by seryl-tRNA synthetase: serS.

Other genes on the map
* P9303_tRNA1309258: tRNA-Ala [K14218]
* P9303_tRNA1309282: tRNA-Ala [K14218]
* P9303_tRNA1309286: tRNA-Ala [K14218]
* P9303_tRNA1309290: tRNA-Ala [K14218]
* P9303_tRNA1309268: tRNA-Arg [K14219]
* P9303_tRNA1309273: tRNA-Arg [K14219]
* P9303_tRNA1309275: tRNA-Arg [K14219]
* P9303_tRNA1309279: tRNA-Arg [K14219]
* P9303_tRNA1309287: tRNA-Asn [K14220]
* P9303_tRNA1309266: tRNA-Asp [K14221]
* P9303_tRNA1309280: tRNA-Cys [K14222]
* P9303_tRNA1309278: tRNA-Gln [K14223]
* P9303_tRNA1309264: tRNA-Glu [K14224]
* P9303_tRNA1309271: tRNA-Gly [K14225]
* P9303_tRNA1309288: tRNA-Gly [K14225]
* P9303_tRNA1309292: tRNA-Gly [K14225]
* P9303_tRNA1309297: tRNA-His [K14226]
* P9303_tRNA1309281: tRNA-Ile [K14227]
* P9303_tRNA1309289: tRNA-Ile [K14227]
* P9303_tRNA1309257: tRNA-Leu [K14228]
* P9303_tRNA1309259: tRNA-Leu [K14228]
* P9303_tRNA1309276: tRNA-Leu [K14228]
* P9303_tRNA1309291: tRNA-Leu [K14228]
* P9303_tRNA1309296: tRNA-Leu [K14228]
* P9303_tRNA1309293: tRNA-Lys [K14229]
* P9303_tRNA1309261: tRNA-Met [K14230]
* P9303_tRNA1309263: tRNA-Met [K14230]
* P9303_tRNA1309284: tRNA-Phe [K14231]
* P9303_tRNA1309277: tRNA-Pro [K14232]
* P9303_tRNA1309294: tRNA-Pro [K14232]
* P9303_tRNA1309295: tRNA-Pro [K14232]
* P9303_tRNA1309256: tRNA-Ser [K14233]
* P9303_tRNA1309260: tRNA-Ser [K14233]
* P9303_tRNA1309262: tRNA-Ser [K14233]
* P9303_tRNA1309285: tRNA-Ser [K14233]
* P9303_tRNA1309270: tRNA-Thr [K14234]
* P9303_tRNA1309283: tRNA-Thr [K14234]
* P9303_tRNA1309299: tRNA-Thr [K14234]
* P9303_tRNA1309265: tRNA-Trp [K14235]
* P9303_tRNA1309298: tRNA-Tyr [K14236]
* P9303_tRNA1309267: tRNA-Val [K14237]
* P9303_tRNA1309269: tRNA-Val [K14237]
* P9303_tRNA1309272: tRNA-Val [K14237]

Compounds on the reference map, across all species
L-Glutamate; Glycine; L-Alanine; L-Lysine; L-Aspartate; L-Arginine; L-Glutamine; L-Serine; L-Methionine; L-Tryptophan; L-Phenylalanine; L-Tyrosine; L-Cysteine; Tetrahydrofolate; L-Leucine; L-Histidine; L-Proline; L-Asparagine; L-Valine; L-Threonine; 10-Formyltetrahydrofolate; L-Isoleucine; L-Alanyl-tRNA; O-Phospho-L-serine; L-Lysyl-tRNA; L-Leucyl-tRNA; L-Arginyl-tRNA(Arg); Glutaminyl-tRNA; Glycyl-tRNA(Gly); L-Methionyl-tRNA; L-Seryl-tRNA(Ser); L-Valyl-tRNA(Val); L-Prolyl-tRNA(Pro); L-Tyrosyl-tRNA(Tyr); L-Aspartyl-tRNA(Asp); L-Glutamyl-tRNA(Glu); L-Histidyl-tRNA(His); L-Threonyl-tRNA(Thr); L-Cysteinyl-tRNA(Cys); L-Isoleucyl-tRNA(Ile); N-Formylmethionyl-tRNA; L-Asparaginyl-tRNA(Asn); L-Phenylalanyl-tRNA(Phe); L-Tryptophanyl-tRNA(Trp); L-Glutamyl-tRNA(Gln); L-Aspartyl-tRNA(Asn); L-Seryl-tRNA(Sec); L-Selenocysteinyl-tRNA(Sec); L-Pyrrolysine; O-Phosphoseryl-tRNA(Sec); O-Phosphoseryl-tRNA(Cys); L-Pyrrolysyl-tRNA(Pyl)

This pathway is Aminoacyl-tRNA biosynthesis - Prochlorococcus marinus MIT 9303.
KEGG pathway pmf00970
Class: Genetic Information Processing > Translation
